Pathway: Fatty acid biosynthesis - Huiozyma naganishii
KEGG pathway kng00061
Organism: Huiozyma naganishii (Eukaryotes > Fungi > Ascomycetes > Saccharomycetes)
Genes are placed on KEGG's reference pathway by orthology. The organism may not use every step.
Class: Metabolism > Lipid metabolism

Fatty acid biosynthesis, elongation (module M00083, complete in this genome):
1. Acetyl-[acyl-carrier protein] + Malonyl-[acyl-carrier protein] => Acetoacetyl-[acp]. Acetyl-[acyl-carrier protein] + Malonyl-[acyl-carrier protein] <=> Acetoacetyl-[acp] + CO2 + Acyl-carrier protein (R04355, EC 2.3.1.179, 2.3.1.86). Catalysed by fatty acid synthase subunit alpha, fungi type: KNAG0D00890 (KNAG_0D00890); 3-oxoacyl-[acyl-carrier-protein] synthase II: KNAG0L01500 (KNAG_0L01500).
2. Acetoacetyl-[acp] <=> (3R)-3-Hydroxybutanoyl-[acyl-carrier protein]. (3R)-3-Hydroxybutanoyl-[acyl-carrier protein] + NADP+ <=> Acetoacetyl-[acp] + NADPH + H+ (R04533, EC 1.1.1.100, 2.3.1.86). Catalysed by 3-oxoacyl-[acyl-carrier protein] reductase: KNAG0A07260 (KNAG_0A07260); fatty acid synthase subunit alpha, fungi type: KNAG0D00890.
3. (3R)-3-Hydroxybutanoyl-[acyl-carrier protein] <=> But-2-enoyl-[acyl-carrier protein]. (3R)-3-Hydroxybutanoyl-[acyl-carrier protein] <=> But-2-enoyl-[acyl-carrier protein] + H2O (R04428, EC 2.3.1.86, 4.2.1.-). Catalysed by fatty acid synthase subunit beta, fungi type: KNAG0B06300 (KNAG_0B06300); 3-hydroxyacyl-thioester dehydratase, fungi type: KNAG0B04680 (KNAG_0B04680).
4. But-2-enoyl-[acyl-carrier protein] <=> Butyryl-[acp]. Butyryl-[acp] + NADP+ <=> But-2-enoyl-[acyl-carrier protein] + NADPH + H+ (R04430, EC 2.3.1.86, 1.3.1.-). Catalysed by fatty acid synthase subunit beta, fungi type: KNAG0B06300; mitochondrial enoyl-[acyl-carrier protein] reductase / trans-2-enoyl-CoA reductase: KNAG0K01630 (KNAG_0K01630).
5. Butyryl-[acp] + Malonyl-[acyl-carrier protein] => 3-Oxohexanoyl-[acp]. Butyryl-[acp] + Malonyl-[acyl-carrier protein] <=> 3-Oxohexanoyl-[acp] + CO2 + Acyl-carrier protein (R04952, EC 2.3.1.179, 2.3.1.86). Catalysed by fatty acid synthase subunit alpha, fungi type: KNAG0D00890; 3-oxoacyl-[acyl-carrier-protein] synthase II: KNAG0L01500.
6. 3-Oxohexanoyl-[acp] <=> (3R)-3-Hydroxyhexanoyl-[acyl-carrier protein]. (3R)-3-Hydroxyhexanoyl-[acyl-carrier protein] + NADP+ <=> 3-Oxohexanoyl-[acp] + NADPH + H+ (R04953, EC 1.1.1.100, 2.3.1.86). Catalysed by 3-oxoacyl-[acyl-carrier protein] reductase: KNAG0A07260; fatty acid synthase subunit alpha, fungi type: KNAG0D00890.
7. (3R)-3-Hydroxyhexanoyl-[acyl-carrier protein] <=> trans-Hex-2-enoyl-[acp]. (3R)-3-Hydroxyhexanoyl-[acyl-carrier protein] <=> trans-Hex-2-enoyl-[acp] + H2O (R04954, EC 2.3.1.86, 4.2.1.-). Catalysed by fatty acid synthase subunit beta, fungi type: KNAG0B06300; 3-hydroxyacyl-thioester dehydratase, fungi type: KNAG0B04680.
8. trans-Hex-2-enoyl-[acp] <=> Hexanoyl-[acp]. Hexanoyl-[acp] + NADP+ <=> trans-Hex-2-enoyl-[acp] + NADPH + H+ (R04956, EC 2.3.1.86, 1.3.1.-). Catalysed by fatty acid synthase subunit beta, fungi type: KNAG0B06300; mitochondrial enoyl-[acyl-carrier protein] reductase / trans-2-enoyl-CoA reductase: KNAG0K01630.
9. Hexanoyl-[acp] + Malonyl-[acyl-carrier protein] => 3-Oxooctanoyl-[acp]. Hexanoyl-[acp] + Malonyl-[acyl-carrier protein] <=> 3-Oxooctanoyl-[acp] + CO2 + Acyl-carrier protein (R04957, EC 2.3.1.179, 2.3.1.86). Catalysed by fatty acid synthase subunit alpha, fungi type: KNAG0D00890; 3-oxoacyl-[acyl-carrier-protein] synthase II: KNAG0L01500.
10. 3-Oxooctanoyl-[acp] <=> (3R)-3-Hydroxyoctanoyl-[acyl-carrier protein]. (3R)-3-Hydroxyoctanoyl-[acyl-carrier protein] + NADP+ <=> 3-Oxooctanoyl-[acp] + NADPH + H+ (R04536, EC 1.1.1.100, 2.3.1.86). Catalysed by 3-oxoacyl-[acyl-carrier protein] reductase: KNAG0A07260; fatty acid synthase subunit alpha, fungi type: KNAG0D00890.
11. (3R)-3-Hydroxyoctanoyl-[acyl-carrier protein] <=> trans-Oct-2-enoyl-[acp]. (3R)-3-Hydroxyoctanoyl-[acyl-carrier protein] <=> trans-Oct-2-enoyl-[acp] + H2O (R04537, EC 2.3.1.86, 4.2.1.-). Catalysed by fatty acid synthase subunit beta, fungi type: KNAG0B06300; 3-hydroxyacyl-thioester dehydratase, fungi type: KNAG0B04680.
12. trans-Oct-2-enoyl-[acp] <=> Octanoyl-[acp]. Octanoyl-[acp] + NADP+ <=> trans-Oct-2-enoyl-[acp] + NADPH + H+ (R04959, EC 2.3.1.86, 1.3.1.-). Catalysed by fatty acid synthase subunit beta, fungi type: KNAG0B06300; mitochondrial enoyl-[acyl-carrier protein] reductase / trans-2-enoyl-CoA reductase: KNAG0K01630.
13. Octanoyl-[acp] + Malonyl-[acyl-carrier protein] => 3-Oxodecanoyl-[acp]. Octanoyl-[acp] + Malonyl-[acyl-carrier protein] <=> 3-Oxodecanoyl-[acp] + CO2 + Acyl-carrier protein (R04960, EC 2.3.1.179, 2.3.1.86). Catalysed by fatty acid synthase subunit alpha, fungi type: KNAG0D00890; 3-oxoacyl-[acyl-carrier-protein] synthase II: KNAG0L01500.
14. 3-Oxodecanoyl-[acp] <=> (3R)-3-Hydroxydecanoyl-[acyl-carrier protein]. (3R)-3-Hydroxydecanoyl-[acyl-carrier protein] + NADP+ <=> 3-Oxodecanoyl-[acp] + NADPH (R04534, EC 1.1.1.100, 2.3.1.86). Catalysed by 3-oxoacyl-[acyl-carrier protein] reductase: KNAG0A07260; fatty acid synthase subunit alpha, fungi type: KNAG0D00890.
15. (3R)-3-Hydroxydecanoyl-[acyl-carrier protein] <=> trans-Dec-2-enoyl-[acp]. (3R)-3-Hydroxydecanoyl-[acyl-carrier protein] <=> trans-Dec-2-enoyl-[acp] + H2O (R04535, EC 2.3.1.86, 4.2.1.-). Catalysed by fatty acid synthase subunit beta, fungi type: KNAG0B06300; 3-hydroxyacyl-thioester dehydratase, fungi type: KNAG0B04680.
16. trans-Dec-2-enoyl-[acp] <=> Decanoyl-[acp]. Decanoyl-[acp] + NADP+ <=> trans-Dec-2-enoyl-[acp] + NADPH + H+ (R04962, EC 2.3.1.86, 1.3.1.-). Catalysed by fatty acid synthase subunit beta, fungi type: KNAG0B06300; mitochondrial enoyl-[acyl-carrier protein] reductase / trans-2-enoyl-CoA reductase: KNAG0K01630.
17. Decanoyl-[acp] + Malonyl-[acyl-carrier protein] => 3-Oxododecanoyl-[acp]. Decanoyl-[acp] + Malonyl-[acyl-carrier protein] <=> 3-Oxododecanoyl-[acp] + CO2 + Acyl-carrier protein (R04963, EC 2.3.1.179, 2.3.1.86). Catalysed by fatty acid synthase subunit alpha, fungi type: KNAG0D00890; 3-oxoacyl-[acyl-carrier-protein] synthase II: KNAG0L01500.
18. 3-Oxododecanoyl-[acp] <=> (3R)-3-Hydroxydodecanoyl-[acyl-carrier protein]. (3R)-3-Hydroxydodecanoyl-[acyl-carrier protein] + NADP+ <=> 3-Oxododecanoyl-[acp] + NADPH + H+ (R04964, EC 1.1.1.100, 2.3.1.86). Catalysed by 3-oxoacyl-[acyl-carrier protein] reductase: KNAG0A07260; fatty acid synthase subunit alpha, fungi type: KNAG0D00890.
19. (3R)-3-Hydroxydodecanoyl-[acyl-carrier protein] <=> trans-Dodec-2-enoyl-[acp]. (3R)-3-Hydroxydodecanoyl-[acyl-carrier protein] <=> trans-Dodec-2-enoyl-[acp] + H2O (R04965, EC 2.3.1.86, 4.2.1.-). Catalysed by fatty acid synthase subunit beta, fungi type: KNAG0B06300; 3-hydroxyacyl-thioester dehydratase, fungi type: KNAG0B04680.
20. trans-Dodec-2-enoyl-[acp] <=> Dodecanoyl-[acyl-carrier protein]. Dodecanoyl-[acyl-carrier protein] + NADP+ <=> trans-Dodec-2-enoyl-[acp] + NADPH + H+ (R04725, EC 2.3.1.86, 1.3.1.-). Catalysed by fatty acid synthase subunit beta, fungi type: KNAG0B06300; mitochondrial enoyl-[acyl-carrier protein] reductase / trans-2-enoyl-CoA reductase: KNAG0K01630.
21. Dodecanoyl-[acyl-carrier protein] + Malonyl-[acyl-carrier protein] => 3-Oxotetradecanoyl-[acp]. Dodecanoyl-[acyl-carrier protein] + Malonyl-[acyl-carrier protein] <=> 3-Oxotetradecanoyl-[acp] + CO2 + Acyl-carrier protein (R04726, EC 2.3.1.179, 2.3.1.86). Catalysed by fatty acid synthase subunit alpha, fungi type: KNAG0D00890; 3-oxoacyl-[acyl-carrier-protein] synthase II: KNAG0L01500.
22. 3-Oxotetradecanoyl-[acp] <=> (3R)-3-Hydroxytetradecanoyl-[acyl-carrier protein]. (3R)-3-Hydroxytetradecanoyl-[acyl-carrier protein] + NADP+ <=> 3-Oxotetradecanoyl-[acp] + NADPH + H+ (R04566, EC 1.1.1.100, 2.3.1.86). Catalysed by 3-oxoacyl-[acyl-carrier protein] reductase: KNAG0A07260; fatty acid synthase subunit alpha, fungi type: KNAG0D00890.
23. (3R)-3-Hydroxytetradecanoyl-[acyl-carrier protein] <=> trans-Tetradec-2-enoyl-[acp]. (3R)-3-Hydroxytetradecanoyl-[acyl-carrier protein] <=> trans-Tetradec-2-enoyl-[acp] + H2O (R04568, EC 2.3.1.86, 4.2.1.-). Catalysed by fatty acid synthase subunit beta, fungi type: KNAG0B06300; 3-hydroxyacyl-thioester dehydratase, fungi type: KNAG0B04680.
24. trans-Tetradec-2-enoyl-[acp] <=> Tetradecanoyl-[acp]. Tetradecanoyl-[acp] + NADP+ <=> trans-Tetradec-2-enoyl-[acp] + NADPH + H+ (R04967, EC 2.3.1.86, 1.3.1.-). Catalysed by fatty acid synthase subunit beta, fungi type: KNAG0B06300; mitochondrial enoyl-[acyl-carrier protein] reductase / trans-2-enoyl-CoA reductase: KNAG0K01630.
25. Tetradecanoyl-[acp] + Malonyl-[acyl-carrier protein] => 3-Oxohexadecanoyl-[acp]. Tetradecanoyl-[acp] + Malonyl-[acyl-carrier protein] <=> 3-Oxohexadecanoyl-[acp] + CO2 + Acyl-carrier protein (R04968, EC 2.3.1.179, 2.3.1.86). Catalysed by fatty acid synthase subunit alpha, fungi type: KNAG0D00890; 3-oxoacyl-[acyl-carrier-protein] synthase II: KNAG0L01500.
26. 3-Oxohexadecanoyl-[acp] <=> (3R)-3-Hydroxypalmitoyl-[acyl-carrier protein]. (3R)-3-Hydroxypalmitoyl-[acyl-carrier protein] + NADP+ <=> 3-Oxohexadecanoyl-[acp] + NADPH + H+ (R04543, EC 1.1.1.100, 2.3.1.86). Catalysed by 3-oxoacyl-[acyl-carrier protein] reductase: KNAG0A07260; fatty acid synthase subunit alpha, fungi type: KNAG0D00890.
27. (3R)-3-Hydroxypalmitoyl-[acyl-carrier protein] <=> trans-Hexadec-2-enoyl-[acp]. (3R)-3-Hydroxypalmitoyl-[acyl-carrier protein] <=> trans-Hexadec-2-enoyl-[acp] + H2O (R04544, EC 2.3.1.86, 4.2.1.-). Catalysed by fatty acid synthase subunit beta, fungi type: KNAG0B06300; 3-hydroxyacyl-thioester dehydratase, fungi type: KNAG0B04680.
28. trans-Hexadec-2-enoyl-[acp] <=> Hexadecanoyl-[acp]. Hexadecanoyl-[acp] + NADP+ <=> trans-Hexadec-2-enoyl-[acp] + NADPH + H+ (R04970, EC 2.3.1.86, 1.3.1.-). Catalysed by fatty acid synthase subunit beta, fungi type: KNAG0B06300; mitochondrial enoyl-[acyl-carrier protein] reductase / trans-2-enoyl-CoA reductase: KNAG0K01630.

Fatty acid biosynthesis, initiation (module M00082, complete in this genome):
1. Acetyl-CoA <=> Malonyl-CoA. ATP + Acetyl-CoA + HCO3- <=> ADP + Orthophosphate + Malonyl-CoA (R00742, EC 6.4.1.2). Catalysed by acetyl-CoA carboxylase / biotin carboxylase 1: KNAG0I02460 (KNAG_0I02460).
2. Malonyl-CoA => Malonyl-[acyl-carrier protein]. Malonyl-CoA + Acyl-carrier protein <=> CoA + Malonyl-[acyl-carrier protein] (R01626, EC 2.3.1.39, 2.3.1.86). Catalysed by [acyl-carrier-protein] S-malonyltransferase: KNAG0A03130 (KNAG_0A03130); fatty acid synthase subunit beta, fungi type: KNAG0B06300.
3. From the substrate of step 1: Acetyl-CoA => Acetyl-[acyl-carrier protein]. Acetyl-CoA + Acyl-carrier protein <=> CoA + Acetyl-[acyl-carrier protein] (R01624, EC 2.3.1.86). Catalysed by fatty acid synthase subunit beta, fungi type: KNAG0B06300.
4. Acetyl-[acyl-carrier protein] + Malonyl-[acyl-carrier protein] => Acetoacetyl-[acp]. Reaction R04355 (KNAG0D00890, KNAG0L01500), as in step 1 of module M00083.

Further reactions:
  Hexadecanoic acid => Palmitoyl-CoA. ATP + Hexadecanoic acid + CoA <=> AMP + Palmitoyl-CoA + Diphosphate (R01280, EC 6.2.1.3). Catalysed by long-chain-fatty-acid---CoA ligase: KNAG0G03250 (KNAG_0G03250), KNAG0J00560 (KNAG_0J00560), KNAG0L00990 (KNAG_0L00990).
  Acyl-[acyl-carrier protein] + Malonyl-[acyl-carrier protein] => 3-Oxoacyl-[acyl-carrier protein]. Acyl-[acyl-carrier protein] + Malonyl-[acyl-carrier protein] <=> 3-Oxoacyl-[acyl-carrier protein] + CO2 + Acyl-carrier protein (R02768, EC 2.3.1.179). Catalysed by 3-oxoacyl-[acyl-carrier-protein] synthase II: KNAG0L01500.
  3-Oxoacyl-[acyl-carrier protein] <=> (3R)-3-Hydroxyacyl-[acyl-carrier protein]. (3R)-3-Hydroxyacyl-[acyl-carrier protein] + NADP+ <=> 3-Oxoacyl-[acyl-carrier protein] + NADPH + H+ (R02767, EC 1.1.1.100). Catalysed by 3-oxoacyl-[acyl-carrier protein] reductase: KNAG0A07260.
  (3R)-3-Hydroxyacyl-[acyl-carrier protein] <=> trans-2,3-Dehydroacyl-[acyl-carrier protein]. (3R)-3-Hydroxyacyl-[acyl-carrier protein] <=> trans-2,3-Dehydroacyl-[acyl-carrier protein] + H2O (R10208, EC 4.2.1.-). Catalysed by 3-hydroxyacyl-thioester dehydratase, fungi type: KNAG0B04680.
  trans-2,3-Dehydroacyl-[acyl-carrier protein] <=> Acyl-[acyl-carrier protein]. Acyl-[acyl-carrier protein] + NADP+ <=> trans-2,3-Dehydroacyl-[acyl-carrier protein] + NADPH + H+ (R01404, EC 1.3.1.-). Catalysed by fatty acid synthase subunit beta, fungi type: KNAG0B06300; mitochondrial enoyl-[acyl-carrier protein] reductase / trans-2-enoyl-CoA reductase: KNAG0K01630.
  Hexadecanoyl-[acp] + Malonyl-[acyl-carrier protein] => 3-Oxostearoyl-[acp]. Hexadecanoyl-[acp] + Malonyl-[acyl-carrier protein] <=> 3-Oxostearoyl-[acp] + Acyl-carrier protein + CO2 (R07762, EC 2.3.1.179). Catalysed by 3-oxoacyl-[acyl-carrier-protein] synthase II: KNAG0L01500.
  3-Oxostearoyl-[acp] <=> (3R)-3-Hydroxyoctadecanoyl-[acyl-carrier protein]. 3-Oxostearoyl-[acp] + NADPH + H+ <=> (3R)-3-Hydroxyoctadecanoyl-[acyl-carrier protein] + NADP+ (R07763, EC 1.1.1.100). Catalysed by 3-oxoacyl-[acyl-carrier protein] reductase: KNAG0A07260.
  Hexadecanoyl-[acp] => Palmitoyl-CoA. Hexadecanoyl-[acp] + CoA <=> Palmitoyl-CoA + Acyl-carrier protein (R10700, EC 2.3.1.86). Catalysed by fatty acid synthase subunit beta, fungi type: KNAG0B06300.
  Long-chain fatty acid => Long-chain acyl-CoA. ATP + Long-chain fatty acid + CoA <=> AMP + Diphosphate + Long-chain acyl-CoA (R00390, EC 6.2.1.3). Catalysed by long-chain-fatty-acid---CoA ligase: KNAG0G03250, KNAG0J00560, KNAG0L00990.
  Malonyl-CoA + Acetyl-CoA => Long-chain acyl-CoA. Acetyl-CoA + n Malonyl-CoA + 2n NADPH + 4n H+ <=> Long-chain acyl-CoA + n CoA + n CO2 + 2n NADP+ + n H2O (R05190, EC 2.3.1.86). Catalysed by fatty acid synthase subunit alpha, fungi type: KNAG0D00890; fatty acid synthase subunit beta, fungi type: KNAG0B06300.

Modules complete in this genome:
  beta-Oxidation, acyl-CoA synthesis (M00086)
  Fatty acid biosynthesis, initiation (M00082)
  Fatty acid biosynthesis, elongation (M00083)
  Fatty acid biosynthesis in mitochondria, fungi (M00874)
